# Zfp146
Organism: Rattus norvegicus (translated from human by orthology)
Evidence: text mining, prediction, high-throughput screens or automatic expansion of pathway diagrams; not curated as such by hand
Identifier: A0A8I6GFW5

Text-mined or predicted regulation:
- E2f4 regulates transcription of Zfp146 [HTRIdb, PAZAR, DoRothEA confidence D; PMID 17531812]
- Transcription factors without a cited paper, each regulates transcription of Zfp146: Egr1, Ets1, Hnf4a [PAZAR, DoRothEA confidence D]; Nrif1 [ReMap, DoRothEA confidence D]